Lipid A biosynthesis in Glaciimonas PAMC28666

Genome GCF_016917355.1 (Betaproteobacteria); 9 of 9 orthologous groups present.

- LpxA, Acyl-[acyl carrier protein]--UDP-N-acetylglucosamine O-acyltransferase (COG1043; EC 2.3.1.129): JQN73_RS17975 (WP_205320336.1, 262 aa)
  a (3R)-hydroxyacyl-[ACP] + UDP-N-acetyl-alpha-D-glucosamine = a UDP-3-O-[(3R)-3-hydroxyacyl]-N-acetyl-alpha-D-glucosamine + holo-[ACP]
- LpxC, UDP-3-O-acyl-N-acetylglucosamine deacetylase (COG0774; EC 3.5.1.108): JQN73_RS06545 (WP_205322300.1, 311 aa)
  a UDP-3-O-[(3R)-3-hydroxyacyl]-N-acetyl-alpha-D-glucosamine + H2O = a UDP-3-O-[(3R)-3-hydroxyacyl]-alpha-D-glucosamine + acetate
- LpxD, UDP-3-O-[3-hydroxymyristoyl] glucosamine N-acyltransferase (COG1044; EC 2.3.1.191): JQN73_RS17965 (WP_205320334.1, 353 aa), JQN73_RS22340 (WP_205321078.1, 1348 aa)
  a UDP-3-O-[(3R)-3-hydroxyacyl]-alpha-D-glucosamine + a (3R)-hydroxyacyl-[ACP] = a UDP-2-N,3-O-bis[(3R)-3-hydroxyacyl]-alpha-D-glucosamine + holo-[ACP] + H(+)
- LpxB, Lipid A disaccharide synthetase (COG0763; EC 2.4.1.182): JQN73_RS17980 (WP_255542191.1, 392 aa)
  a lipid X + a UDP-2-N,3-O-bis[(3R)-3-hydroxyacyl]-alpha-D-glucosamine = a lipid A disaccharide + UDP + H(+)
- LpxK, Tetraacyldisaccharide-1-P 4'-kinase (Lipid A 4'-kinase) (COG1663; EC 2.7.1.130): JQN73_RS15330 (WP_205319720.1, 361 aa)
  a lipid A disaccharide + ATP = a lipid IVA + ADP + H(+)
- KdsA, 3-deoxy-D-manno-octulosonic acid (KDO) 8-phosphate synthase (COG2877; EC 2.5.1.55): JQN73_RS13275 (WP_205319367.1, 279 aa)
  D-arabinose 5-phosphate + phosphoenolpyruvate + H2O = 3-deoxy-alpha-D-manno-2-octulosonate-8-phosphate + phosphate
- KdsB, CMP-2-keto-3-deoxyoctulosonic acid synthetase (COG1212; EC 2.7.7.38): JQN73_RS13280 (WP_205319368.1, 259 aa), JQN73_RS15340 (WP_205319722.1, 250 aa)
  3-deoxy-alpha-D-manno-oct-2-ulosonate + CTP = CMP-3-deoxy-beta-D-manno-octulosonate + diphosphate
- KdtA, 3-deoxy-D-manno-octulosonic-acid transferase (COG1519; EC 2.4.99.12;EC 2.4.99.13): JQN73_RS12460 (WP_240162246.1, 429 aa)
  a lipid IVA + CMP-3-deoxy-beta-D-manno-octulosonate = an alpha-Kdo-(2->6)-lipid IVA + CMP + H(+); an alpha-Kdo-(2->6)-lipid IVA + CMP-3-deoxy-beta-D-manno-octulosonate = an alpha-Kdo-(2->4)-alpha-Kdo-(2->6)-lipid IVA + CMP + H(+)
- LpxP, Palmitoleoyl-ACP: Kdo2-lipid-IV acyltransferase (COG1560; EC 2.3.1.242): JQN73_RS07045 (WP_205322388.1, 288 aa), JQN73_RS07050 (WP_205322389.1, 289 aa)
  (9Z)-hexadecenoyl-[ACP] + alpha-Kdo-(2->4)-alpha-Kdo-(2->6)-lipid IVA (E. coli) = (9Z)-hexadecenoyl-(Kdo)2-lipid IVA (E. coli) + holo-[ACP]
